EMBL GEMs Thalassospira alkalitolerans JCM 18968: Murein Recycling
Organism: Thalassospira alkalitolerans JCM 18968
30 reactions and 25 genes.
The model file names no subsystems; reactions are grouped by the subsystem or pathway that their identifiers have in BiGG, VMH, KEGG or MetaCyc, so a group may be only a fragment of its pathway.

- D-Alanyl-D-alanine + H2O => 2 D-Alanine in the cytosol. D-alanine-D-alanine dipeptidase (EC 3.4.13.22), encoded by WP_085615217.1.
- H2O + Three disacharide linked murein units (tetrapeptide crosslinked tetrapeptide (A2pm->D-ala) & tetrapeptide corsslinked tetrapeptide (A2pm->D-ala)) (middle of chain) => Three disacharide linked murein units (tetrapeptide crosslinked tetrapeptide (A2pm->D-ala), one uncrosslinked tetrapaptide) (middle of chain) in the periplasm. Murein D,D-endopeptidase (murein4px4px4p) (periplasm), no gene assigned.
- Three disacharide linked murein units (tetrapeptide crosslinked tetrapeptide (A2pm->D-ala), one uncrosslinked tetrapaptide) (middle of chain) => N-Acetyl-D-glucosamine(anhydrous)N-Acetylmuramyl-tetrapeptide + Two disacharide linked murein units, tetrapeptide corsslinked tetrapeptide (A2pm->D-ala) (middle of chain) in the periplasm. Murein lytic transglycosylase (murein4px4p4p) (periplasm), encoded by WP_085615708.1 or WP_085617088.1 or WP_085617314.1 or WP_085617384.1.
- N-Acetyl-D-glucosamine(anhydrous)N-Acetylmuramyl-tetrapeptide + H2O => L-alanine-D-glutamate-meso-2,6-diaminoheptanedioate-D-alanine + N-Acetyl-D-glucosamine(anhydrous)N-Acetylmuramic acid in the periplasm. N-Acetyl-D-glucosamine(anhydrous)N-Acetylmuramyl-tetrapeptide amidase (periplasm), encoded by WP_085620214.1.
- ATP [cytosol] + H2O [cytosol] + L-alanine-D-glutamate-meso-2,6-diaminoheptanedioate-D-alanine [periplasm] => L-alanine-D-glutamate-meso-2,6-diaminoheptanedioate-D-alanine [cytosol] + ADP [cytosol] + H+ [cytosol] + Phosphate [cytosol]. Tetrapeptide (LalaDgluMdapDala) transport via ABC system (periplasm), encoded by WP_085616511.1 and WP_085616513.1 and WP_085616515.1 and WP_085616517.1 and WP_085616581.1.
- L-alanine-D-glutamate-meso-2,6-diaminoheptanedioate-D-alanine + H2O => L-alanine-D-glutamate-meso-2,6-diaminoheptanedioate + D-Alanine in the cytosol. Tetrapeptide L,D-carboxypeptidase, no gene assigned.
- L-alanine-D-glutamate-meso-2,6-diaminoheptanedioate + H2O => Meso-2,6-Diaminoheptanedioate + L-alanine-D-glutamate in the cytosol. L-alanyl-gamma-D-glutamyl-meso-diaminopimelate hydrolase, no gene assigned.
- L-alanine-D-glutamate <=> L-alanine-L-glutamate in the cytosol. L-alanyl-gamma-glutamate epimerase (EC 5.1.1.20), encoded by WP_085618343.1.
- L-alanine-L-glutamate + H2O => L-Alanine + L-Glutamate in the cytosol. L-alanyl-gamma-L-glutamate peptidase (EC 3.4.13.18), encoded by WP_085618117.1.
- L-alanine-D-glutamate-meso-2,6-diaminoheptanedioate + ATP + UDP-N-acetylmuramate => ADP + H+ + Phosphate + UDP-N-acetylmuramoyl-L-alanyl-D-gamma-glutamyl-meso-2,6-diaminopimelate in the cytosol. UDP-N-acetylmuramate:L-alanyl-gamma-D-glutamyl-meso-diaminopimelate ligase, no gene assigned.
- N-Acetyl-D-glucosamine(anhydrous)N-Acetylmuramic acid [periplasm] + H+ [periplasm] => N-Acetyl-D-glucosamine(anhydrous)N-Acetylmuramic acid [cytosol] + H+ [cytosol]. GlcNAc-anhMurNAc transport in via proton symport (periplasm), encoded by WP_085614988.1.
- N-Acetyl-D-glucosamine(anhydrous)N-Acetylmuramic acid + H2O => N-Acetyl-D-glucosamine + 1,6-anhydrous-N-Acetylmuramate in the cytosol. N-Acetyl-D-glucosamine(anhydrous)N-Acetylmuramyl beta -1,4-N-acetylglucosaminidase, encoded by WP_085621016.1.
- N-Acetyl-D-glucosamine + ATP => N-Acetyl-D-glucosamine 6-phosphate + ADP + H+ in the cytosol. N-acetylglucosamine kinase (EC 2.7.1.59), encoded by WP_085617161.1.
- 1,6-anhydrous-N-Acetylmuramate + ATP + H2O => N-acetylmuramate 6-phosphate + ADP + H+ in the cytosol. 1,6-anhydrous-N-Acetylmuramate kinase, encoded by WP_085620223.1.
- N-Acetyl-D-glucosamine(anhydrous)N-Acetylmuramyl-tetrapeptide [periplasm] + H+ [periplasm] => N-Acetyl-D-glucosamine(anhydrous)N-Acetylmuramyl-tetrapeptide [cytosol] + H+ [cytosol]. GlcNAc-anhMurNAc tetrapeptide transport in via proton symport (periplasm), encoded by WP_085614988.1.
- N-Acetyl-D-glucosamine(anhydrous)N-Acetylmuramyl-tetrapeptide + H2O => L-alanine-D-glutamate-meso-2,6-diaminoheptanedioate-D-alanine + N-Acetyl-D-glucosamine(anhydrous)N-Acetylmuramic acid in the cytosol. N-Acetyl-D-glucosamine(anhydrous)N-Acetylmuramyl-tetrapeptide amidase, encoded by WP_085616160.1.
- N-Acetyl-D-glucosamine(anhydrous)N-Acetylmuramyl-tetrapeptide + H2O => N-Acetyl-D-glucosamine + 1,6-anhydrous-N-Acetylmuramyl-tetrapeptide in the cytosol. N-Acetyl-D-glucosamine(anhydrous)N-Acetylmuramyl-tetrapeptide beta -1,4-N-acetylglucosaminidase, encoded by WP_085621016.1.
- 1,6-anhydrous-N-Acetylmuramyl-tetrapeptide + H2O => L-alanine-D-glutamate-meso-2,6-diaminoheptanedioate-D-alanine + 1,6-anhydrous-N-Acetylmuramate in the cytosol. Anhydrous-N-Acetylmuramyl-tetrapeptide amidase, encoded by WP_085616160.1.
- H2O + Two disacharide linked murein units, tetrapeptide corsslinked tetrapeptide (A2pm->D-ala) (middle of chain) => Two linked disacharide tetrapeptide murein units (uncrosslinked, middle of chain) in the periplasm. Murein D,D-endopeptidase (murein4px4p) (periplasm), no gene assigned.
- Two linked disacharide tetrapeptide murein units (uncrosslinked, middle of chain) => 2 N-Acetyl-D-glucosamine(anhydrous)N-Acetylmuramyl-tetrapeptide in the periplasm. Murein lytic transglycosylase (murein4p4p) (periplasm), encoded by WP_085615708.1 or WP_085617088.1 or WP_085617314.1 or WP_085617384.1.
- H2O + Two disacharide linked murein units, tripeptide crosslinked tripeptide (A2pm->A2pm) (middle of chain) => Two linked disacharide tripeptide murein units (uncrosslinked, middle of chain) in the periplasm. Murein L,D-endopeptidase (murein3px3p) (periplasm), encoded by WP_085615394.1 or WP_085617389.1 or WP_085619735.1 or WP_085620152.1 or WP_085620192.1 or WP_085620462.1 or WP_085620718.1.
- Two linked disacharide tripeptide murein units (uncrosslinked, middle of chain) => 2 N-Acetyl-D-glucosamine(anhydrous)N-Acetylmuramyl-tripeptide in the periplasm. Murein lytic transglycosylase (murein3p3p) (periplasm), encoded by WP_085615708.1 or WP_085617088.1 or WP_085617314.1 or WP_085617384.1.
- N-Acetyl-D-glucosamine(anhydrous)N-Acetylmuramyl-tripeptide + H2O => L-alanine-D-glutamate-meso-2,6-diaminoheptanedioate + N-Acetyl-D-glucosamine(anhydrous)N-Acetylmuramic acid in the periplasm. N-Acetyl-D-glucosamine(anhydrous)N-Acetylmuramyl-tripeptide amidase (periplasm), encoded by WP_085620214.1.
- ATP [cytosol] + H2O [cytosol] + L-alanine-D-glutamate-meso-2,6-diaminoheptanedioate [periplasm] => L-alanine-D-glutamate-meso-2,6-diaminoheptanedioate [cytosol] + ADP [cytosol] + H+ [cytosol] + Phosphate [cytosol]. Tripeptide (LalaDgluMdap) transport via ABC system (periplasm), encoded by WP_085616511.1 and WP_085616513.1 and WP_085616515.1 and WP_085616517.1 and WP_085616581.1.
- N-Acetyl-D-glucosamine(anhydrous)N-Acetylmuramyl-tripeptide [periplasm] + H+ [periplasm] => N-Acetyl-D-glucosamine(anhydrous)N-Acetylmuramyl-tripeptide [cytosol] + H+ [cytosol]. GlcNAc-anhMurNAc tripeptide transport in via proton symport (periplasm), encoded by WP_085614988.1.
- N-Acetyl-D-glucosamine(anhydrous)N-Acetylmuramyl-tripeptide + H2O => L-alanine-D-glutamate-meso-2,6-diaminoheptanedioate + N-Acetyl-D-glucosamine(anhydrous)N-Acetylmuramic acid in the cytosol. N-Acetyl-D-glucosamine(anhydrous)N-Acetylmuramyl-tripeptide amidase, encoded by WP_085616160.1.
- N-Acetyl-D-glucosamine(anhydrous)N-Acetylmuramyl-tripeptide + H2O => N-Acetyl-D-glucosamine + 1,6-anhydrous-N-Acetylmuramyl-tripeptide in the cytosol. N-Acetyl-D-glucosamine(anhydrous)N-Acetylmuramyl-tripeptide beta -1,4-N-acetylglucosaminidase, encoded by WP_085621016.1.
- 1,6-anhydrous-N-Acetylmuramyl-tripeptide + H2O => L-alanine-D-glutamate-meso-2,6-diaminoheptanedioate + 1,6-anhydrous-N-Acetylmuramate in the cytosol. Anhydrous-N-Acetylmuramyl-tripeptide amidase, encoded by WP_085616160.1.
- H2O + Two disacharide linked murein units, pentapeptide corsslinked tripeptide (A2pm->A2pm) (middle of chain) => Two linked disacharide pentapeptide and tripeptide murein units (uncrosslinked, middle of chain) in the periplasm. Murein L,D-endopeptidase (murein5px3p) (periplasm), encoded by WP_085615394.1 or WP_085617389.1 or WP_085619735.1 or WP_085620152.1 or WP_085620192.1 or WP_085620462.1 or WP_085620718.1.
- Two linked disacharide tetrapeptide and tripeptide murein units (uncrosslinked, middle of chain) => N-Acetyl-D-glucosamine(anhydrous)N-Acetylmuramyl-tripeptide + N-Acetyl-D-glucosamine(anhydrous)N-Acetylmuramyl-tetrapeptide in the periplasm. Murein lytic transglycosylase (murein4p3p) (periplasm), encoded by WP_085615708.1 or WP_085617088.1 or WP_085617314.1 or WP_085617384.1.

Genes: WP_085616511.1, WP_085616513.1, WP_085616515.1, WP_085616517.1, WP_085616581.1, WP_085617161.1, WP_085616160.1, WP_085620214.1, WP_085621016.1, WP_085614988.1, WP_085615217.1, WP_085618343.1, WP_085620223.1, WP_085618117.1, WP_085615394.1, WP_085617389.1, WP_085619735.1, WP_085620152.1, WP_085620192.1, WP_085620462.1, WP_085620718.1, WP_085615708.1, WP_085617088.1, WP_085617314.1, WP_085617384.1